Pathway: Nucleotide excision repair - Pontimonas salivibrio
KEGG pathway psai03420
Organism: Pontimonas salivibrio (Prokaryotes > Bacteria > Actinomycetota > Pontimonas)
The steps and any description are KEGG's general ones. This genome's genes are matched to them by orthology.
Only part of this genome's gene assignments is listed here.
Class: Genetic Information Processing > Replication and repair

Genes
C3B54_11646: DNA ligase (NAD+) [K01972; EC 6.5.1.2]
C3B54_111069: DNA polymerase-1 / 5'-3' exonuclease / 3'-5' exonuclease [K02335; EC 2.7.7.7]
C3B54_111543: ATP-dependent DNA helicase PcrA/UvrD [K03657; EC 5.6.2.4]
C3B54_111547: double strand break repair helicase AdnB [K03657; EC 5.6.2.4]
C3B54_11366: DNA helicase PcrA [K03657; EC 5.6.2.4]
C3B54_111065: excinuclease ABC subunit A [K03701]
C3B54_111066: excinuclease ABC subunit B [K03702]
C3B54_111064: excinuclease ABC subunit C [K03703]
C3B54_11512: transcription-repair coupling factor [K03723; EC 5.6.2.4]
C3B54_11434: Rad25-like DNA excision repair helicase [K10843; EC 5.6.2.4]
